MapMan bin: Protein homeostasis > proteolysis > metallopeptidase activities > aminopeptidase activities > M1-class neutral/aromatic-hydroxyl amino acid aminopeptidase
Species: Secale cereale
Database: MapMan bin assignment (PLAZA 5.0)
Identifier: 19.4.5.6.5
Parent bin: Protein homeostasis > proteolysis > metallopeptidase activities > aminopeptidase activities

Genes assigned to this bin (15):
GWHGASIY026324, GWHGASIY026049, GWHGASIY003143, GWHGASIY029645, GWHGASIY005537, GWHGASIY005635, GWHGASIY017974, GWHGASIY028616, GWHGASIY019287, GWHGASIY031768, GWHGASIY005637, GWHGASIY005636, GWHGASIY026325, GWHGASIY018052, GWHGASIY019290
